Organism: Cryobacterium psychrotolerans. Proteins placed by automatic annotation (unreviewed entries).

Sub-pathway: chorismate from D-erythrose 4-phosphate and phosphoenolpyruvate
Step 1 of 7: 3-deoxy-7-phosphoheptulonate synthase (EC 2.5.1.54). Genes: SAMN05216282_102136 (A0A1G8YFB2)
  D-erythrose 4-phosphate + phosphoenolpyruvate + H2O = 7-phospho-2-dehydro-3-deoxy-D-arabino-heptonate + phosphate [RHEA:14717]
Step 2 of 7: 3-dehydroquinate synthase (EC 4.2.3.4). Genes: aroB (SAMN05216282_103242, A0A1G8ZVL0)
  7-phospho-2-dehydro-3-deoxy-D-arabino-heptonate = 3-dehydroquinate + phosphate [RHEA:21968]
Step 3 of 7: 3-dehydroquinate dehydratase (EC 4.2.1.10). Genes: aroQ (SAMN05216282_103237, A0A1G8ZUW9)
  3-dehydroquinate = 3-dehydroshikimate + H2O [RHEA:21096]
Step 5 of 7: shikimate kinase (EC 2.7.1.71). Genes: aroK (SAMN05216282_103243, A0A1G8ZVZ4)
  shikimate + ATP = 3-phosphoshikimate + ADP + H(+) [RHEA:13121]
Step 6 of 7: 3-phosphoshikimate 1-carboxyvinyltransferase (EC 2.5.1.19). Genes: aroA (SAMN05216282_10723, A0A1G9CDV0)
  3-phosphoshikimate + phosphoenolpyruvate = 5-O-(1-carboxyvinyl)-3-phosphoshikimate + phosphate [RHEA:21256]
Step 7 of 7: chorismate synthase (EC 4.2.3.5). Genes: aroC (SAMN05216282_103244, A0A1G8ZYG2)
  5-O-(1-carboxyvinyl)-3-phosphoshikimate = chorismate + phosphate [RHEA:21020]

Pathway: chorismate biosynthesis (metabolic intermediate biosynthesis) in Cryobacterium psychrotolerans.
